Riboflavin biosynthesis in Phytophthora sojae strain P6497

Class: Cofactor biosynthesis. Proteins placed by automatic annotation (unreviewed entries).

Sub-pathway: riboflavin from 2-hydroxy-3-oxobutyl phosphate and 5-amino-6-(D-ribitylamino)uracil
Step 1 of 2: 6,7-dimethyl-8-ribityllumazine synthase (EC 2.5.1.78). Genes: PHYSODRAFT_560112 (G4ZEX3), PHYSODRAFT_563688 (G5A1M1), PHYSODRAFT_502629 (G5AI79)
  (2S)-2-hydroxy-3-oxobutyl phosphate + 5-amino-6-(D-ribitylamino)uracil = 6,7-dimethyl-8-(1-D-ribityl)lumazine + phosphate + 2 H2O + H(+) [RHEA:26152]

Not placed at a step:
Other members. Genes: PHYSODRAFT_562495 (G4ZR24), PHYSODRAFT_316956 (G4ZR25), PHYSODRAFT_317860 (G5A1M2)
